A KEGG organism pathway
Organism: Crinalium epipsammum (Prokaryotes > Bacteria > Cyanobacteriota > Crinalium)
Derived from the reference map by orthology, which does not show that the pathway is active here.

[Reaction sequence 1]
1) D-Fructose 6-phosphate <=> D-Mannose 6-phosphate. D-Mannose 6-phosphate <=> D-Fructose 6-phosphate (R00772, EC 5.3.1.8). Catalysed by mannose-6-phosphate isomerase: Cri9333_3017, Cri9333_4669.
2) D-Mannose 6-phosphate <=> D-Mannose 1-phosphate (R01818, EC 5.4.2.8). Catalysed by mannose-1-phosphate guanylyltransferase / phosphomannomutase: Cri9333_3795.
3) D-Mannose 1-phosphate => GDP-mannose. GTP + D-Mannose 1-phosphate <=> Diphosphate + GDP-mannose (R00885, EC 2.7.7.13). Catalysed by mannose-1-phosphate guanylyltransferase: Cri9333_2850; mannose-1-phosphate guanylyltransferase: Cri9333_2548; mannose-1-phosphate guanylyltransferase / phosphomannomutase: Cri9333_3795.

[Reaction sequence 2]
1) GDP-mannose => GDP-4-dehydro-6-deoxy-D-mannose. GDP-mannose <=> GDP-4-dehydro-6-deoxy-D-mannose + H2O (R00888, EC 4.2.1.47). Catalysed by GDPmannose 4,6-dehydratase: Cri9333_0120.
2) GDP-4-dehydro-6-deoxy-D-mannose => GDP-L-fucose. GDP-L-fucose + NADP+ <=> GDP-4-dehydro-6-deoxy-D-mannose + NADPH + H+ (R05692, EC 1.1.1.271). Catalysed by GDP-L-fucose synthase: Cri9333_0121.

[Further reactions]
* D-Fructose => D-Fructose 6-phosphate. ATP + D-Fructose <=> ADP + D-Fructose 6-phosphate (R00760, EC 2.7.1.4). Catalysed by fructokinase: Cri9333_3303.
* D-Fructose 6-phosphate => D-Fructose 1,6-bisphosphate. ATP + D-Fructose 6-phosphate <=> ADP + D-Fructose 1,6-bisphosphate (R00756, EC 2.7.1.11). Catalysed by ATP-dependent phosphofructokinase / diphosphate-dependent phosphofructokinase: Cri9333_3615.
* D-Fructose 1,6-bisphosphate => D-Fructose 6-phosphate. D-Fructose 1,6-bisphosphate + H2O <=> D-Fructose 6-phosphate + Orthophosphate (R00762, EC 3.1.3.11). Catalysed by fructose-1,6-bisphosphatase I: Cri9333_3611; fructose-1,6-bisphosphatase II / sedoheptulose-1,7-bisphosphatase: Cri9333_2109.
* D-Fructose 6-phosphate <=> D-Fructose 1,6-bisphosphate. Diphosphate + D-Fructose 6-phosphate <=> Orthophosphate + D-Fructose 1,6-bisphosphate (R00764, EC 2.7.1.90). Catalysed by ATP-dependent phosphofructokinase / diphosphate-dependent phosphofructokinase: Cri9333_3615.
* D-Fructose 1,6-bisphosphate <=> D-Glyceraldehyde 3-phosphate. D-Fructose 1,6-bisphosphate <=> Glycerone phosphate + D-Glyceraldehyde 3-phosphate (R01068, EC 4.1.2.13). Catalysed by fructose-bisphosphate aldolase, class II: Cri9333_1042.
* D-Glyceraldehyde 3-phosphate <=> Glycerone phosphate (R01015, EC 5.3.1.1). Catalysed by triosephosphate isomerase (TIM): Cri9333_4395.
* D-Fructose 1-phosphate <=> Glycerone phosphate + D-Glyceraldehyde (R02568, EC 4.1.2.13). Catalysed by fructose-bisphosphate aldolase, class II: Cri9333_1042.
* 1,4-beta-D-Mannan => D-Mannose. 1,4-beta-D-Mannan + (n-1) H2O <=> n D-Mannose (R01332, EC 3.2.1.78). Catalysed by mannan endo-1,4-beta-mannosidase: Cri9333_0127.
* D-Sorbitol <=> D-Fructose. D-Sorbitol + NAD+ <=> D-Fructose + NADH + H+ (R00875, EC 1.1.1.14). Catalysed by L-iditol 2-dehydrogenase: Cri9333_3122, Cri9333_3119.

This pathway is Fructose and mannose metabolism - Crinalium epipsammum.
KEGG pathway cep00051
Class: Metabolism > Carbohydrate metabolism

[Modules complete in this genome]
* GDP-L-Fuc biosynthesis, GDP-Man => GDP-L-Fuc (M01016)
* GDP-Man biosynthesis, Fru-6P => GDP-Man (M01000)
